Organism: Protaetiibacter larvae. Proteins placed by automatic annotation (unreviewed entries).

Member: UDP-glucose 4-epimerase (EC 5.1.3.2). Genes: galE (FLP23_00330, A0A5C1Y4H5)
  UDP-alpha-D-glucose = UDP-alpha-D-galactose [RHEA:22168]

Pathway: galactose metabolism (carbohydrate metabolism) in Protaetiibacter larvae.
